Organism: Alkalicoccus saliphilus. Proteins placed by automatic annotation (unreviewed entries).

Other members. Genes: efp (C6Y45_00775, A0A2T4UAP5)

Pathway: polypeptide chain elongation (protein biosynthesis) in Alkalicoccus saliphilus.
